One subsystem of AGORA2 Eggerthella lenta AN51LG, a genome-scale metabolic model of Eggerthella lenta AN51LG, version 2.01: 25 reactions and 26 genes.

1. (R)-2,3-Dihydroxy-3-methylpentanoate:NADP+ oxidoreductase, EC 1.1.1.86
   (R)-2,3-Dihydroxy-3-methylpentanoate + NADP+ <-> (R)-3-Hydroxy-3-methyl-2-oxopentanoate + H+ + NADPH  (cytosol)
   Genes: (Eggerthella_lenta_AN51LG.CDS.1998 or Eggerthella_lenta_AN51LG.CDS.1998_CDS) or (Eggerthella_lenta_AN51LG.CDS.1998 or Eggerthella_lenta_AN51LG.CDS.1998_CDS)

2. (S)-2-Aceto-2-hydroxybutanoate isomerase, EC 1.1.1.86, 5.4.99.3
   (S)-2-Aceto-2-hydroxybutanoate <-> (R)-3-Hydroxy-3-methyl-2-oxopentanoate  (cytosol)
   Genes: (Eggerthella_lenta_AN51LG.CDS.1998 or Eggerthella_lenta_AN51LG.CDS.1998_CDS) or (Eggerthella_lenta_AN51LG.CDS.1998 or Eggerthella_lenta_AN51LG.CDS.1998_CDS)

3. acyl-CoA dehydrogenase (Isobutiryl-CoA), EC 1.3.8.1
   2 isobutyryl-CoA(4-) + O2 -> 2 2-Methylprop-2-enoyl-CoA + 2 H2O  (cytosol)
   Genes: Eggerthella_lenta_AN51LG.CDS.2024_CDS or Eggerthella_lenta_AN51LG.CDS.2024

4. (2S)-alpha-Leucine 2,3-aminomutase
   L-leucine <-> (3R)-beta-Leucine  (cytosol)
   Genes: Eggerthella_lenta_AN51LG.CDS.2997 or Eggerthella_lenta_AN51LG.CDS.2997_CDS

5. dihydroxy-acid dehydratase (2,3-dihydroxy-3-methylbutanoate), EC 4.2.1.9
   (R)-2,3-Dihydroxy-3-methylbutanoate -> 3-methyl-2-oxobutanoate + H2O  (cytosol)
   Genes: Eggerthella_lenta_AN51LG.CDS.1995 or Eggerthella_lenta_AN51LG.CDS.1995_CDS

6. 3-methyl-2-oxobutanoate synthase, EC 2.3.3.13, 4.1.3.12
   3-Carboxy-3-hydroxy-4-methylpentanoate + CoA + H+ <-> 3-methyl-2-oxobutanoate + Acetyl-CoA + H2O  (cytosol)
   Genes: Eggerthella_lenta_AN51LG.CDS.2008 or Eggerthella_lenta_AN51LG.CDS.2008_CDS

7. Valine Transaminase, EC 2.6.1.42, 2.6.1.6
   2-Oxoglutarate + L-valine <-> 3-methyl-2-oxobutanoate + L-glutamate  (cytosol)
   Genes: Eggerthella_lenta_AN51LG.CDS.1447 or Eggerthella_lenta_AN51LG.CDS.1447_CDS

8. Isoleucine Transaminase, EC 2.6.1.42
   2-Oxoglutarate + L-isoleucine <-> 3-methyl-2-oxopentanoate + L-glutamate  (cytosol)
   Genes: Eggerthella_lenta_AN51LG.CDS.1447_CDS or Eggerthella_lenta_AN51LG.CDS.1447

9. 2-oxoisovalerate dehydrogenase (acylating; 3-methyl-2-oxopentanoate), EC 1.2.1.25
   3-methyl-2-oxopentanoate + CoA + NAD+ -> 2-methylbutanoyl-CoA(4-) + CO2 + NADH  (cytosol)

10. (S)-2-methylbutanoyl-CoA:oxygen 2,3-oxidoreductase, EC 1.3.8.1
   2 2-methylbutanoyl-CoA(4-) + O2 -> 2 2-methylcrotonoyl-CoA(4-) + 2 H2O  (cytosol)
   Genes: Eggerthella_lenta_AN51LG.CDS.2024 or Eggerthella_lenta_AN51LG.CDS.2024_CDS

11. Leucine Transaminase, EC 2.6.1.42, 2.6.1.6, 2.6.1.67
   2-Oxoglutarate + L-leucine <-> 4-methyl-2-oxopentanoate + L-glutamate  (cytosol)
   Genes: Eggerthella_lenta_AN51LG.CDS.1447 or Eggerthella_lenta_AN51LG.CDS.1447_CDS

12. 2-oxoisovalerate dehydrogenase (acylating; 4-methyl-2-oxopentaoate), EC 1.2.1.25
   4-methyl-2-oxopentanoate + CoA + NAD+ <-> CO2 + Isovaleryl-CoA + NADH  (cytosol)

13. Dihydroxy-acid dehydratase (2,3-dihydroxy-3-methylpentanoate), EC 4.2.1.9
   (R)-2,3-Dihydroxy-3-methylpentanoate -> 3-methyl-2-oxopentanoate + H2O  (cytosol)
   Genes: Eggerthella_lenta_AN51LG.CDS.1995 or Eggerthella_lenta_AN51LG.CDS.1995_CDS

14. (2R,3S)-3-methylmalate:NAD+ oxidoreductase
   D-erythro-3-Methylmalate + NAD+ -> 2-Oxobutanoate + CO2 + NADH  (cytosol)
   Genes: Eggerthella_lenta_AN51LG.CDS.3061_CDS or Eggerthella_lenta_AN51LG.CDS.3061

15. (S)-2-Aceto-2-hydroxybutanoate pyruvate-lyase (carboxylating), EC 2.2.1.6
   2-Oxobutanoate + Hydroxy ethyl Thiamin diphosphate <-> (S)-2-Aceto-2-hydroxybutanoate + Thiamine diphosphate  (cytosol)
   Genes: (Eggerthella_lenta_AN51LG.CDS.1996_CDS or Eggerthella_lenta_AN51LG.CDS.1996) and (Eggerthella_lenta_AN51LG.CDS.1997_CDS or Eggerthella_lenta_AN51LG.CDS.1997)

16. pyruvatethiamin diphosphate acetaldehydetransferase, EC 2.2.1.6
   H+ + Pyruvate + Thiamine diphosphate -> CO2 + Hydroxy ethyl Thiamin diphosphate  (cytosol)
   Genes: (Eggerthella_lenta_AN51LG.CDS.1997 or Eggerthella_lenta_AN51LG.CDS.1997_CDS) and (Eggerthella_lenta_AN51LG.CDS.1996_CDS or Eggerthella_lenta_AN51LG.CDS.1996)

17. 2-Acetolactate pyruvate-lyase (carboxylating), EC 2.2.1.6
   (S)-2-Acetolactate + Thiamine diphosphate <-> Hydroxy ethyl Thiamin diphosphate + Pyruvate  (cytosol)
   Genes: (Eggerthella_lenta_AN51LG.CDS.1996_CDS or Eggerthella_lenta_AN51LG.CDS.1996) and (Eggerthella_lenta_AN51LG.CDS.1997_CDS or Eggerthella_lenta_AN51LG.CDS.1997)

18. 3-isopropylmalate dehydrogenase (EC 1.1.1.85)
   3-Carboxy-2-hydroxy-4-methylpentanoate + NAD+ <-> 3-Carboxy-4-methyl-2-oxopentanoate + H+ + NADH  (cytosol)
   Genes: (Eggerthella_lenta_AN51LG.CDS.3061 or Eggerthella_lenta_AN51LG.CDS.3061_CDS) or (Eggerthella_lenta_AN51LG.CDS.3061_CDS or Eggerthella_lenta_AN51LG.CDS.3061)

19. 2-Oxo-4-methyl-3-carboxypentanoate decarboxylation, EC 1.1.1.85
   3-Carboxy-4-methyl-2-oxopentanoate + H+ -> 4-methyl-2-oxopentanoate + CO2  (cytosol)
   Genes: Eggerthella_lenta_AN51LG.CDS.3061_CDS or Eggerthella_lenta_AN51LG.CDS.3061

20. 3-isopropylmalate dehydratase, EC 4.2.1.33
   3-Carboxy-2-hydroxy-4-methylpentanoate <-> 2-Isopropylmaleate + H2O  (cytosol)
   Genes: (Eggerthella_lenta_AN51LG.CDS.3062 or Eggerthella_lenta_AN51LG.CDS.3062_CDS) or (Eggerthella_lenta_AN51LG.CDS.3063 or Eggerthella_lenta_AN51LG.CDS.3063_CDS) or ((Eggerthella_lenta_AN51LG.CDS.3063_CDS or Eggerthella_lenta_AN51LG.CDS.3063) and (Eggerthella_lenta_AN51LG.CDS.3062 or Eggerthella_lenta_AN51LG.CDS.3062_CDS))

21. 2-isopropylmalate hydratase, EC 4.2.1.33
   2-Isopropylmaleate + H2O <-> 3-Carboxy-3-hydroxy-4-methylpentanoate  (cytosol)
   Genes: (Eggerthella_lenta_AN51LG.CDS.3062_CDS or Eggerthella_lenta_AN51LG.CDS.3062) or (Eggerthella_lenta_AN51LG.CDS.3063_CDS or Eggerthella_lenta_AN51LG.CDS.3063) or ((Eggerthella_lenta_AN51LG.CDS.3062 or Eggerthella_lenta_AN51LG.CDS.3062_CDS) and (Eggerthella_lenta_AN51LG.CDS.3063_CDS or Eggerthella_lenta_AN51LG.CDS.3063))

22. ketol-acid reductoisomerase (2,3-dihydroxy-3-methylbutanoate), EC 1.1.1.86
   (R)-2,3-Dihydroxy-3-methylbutanoate + NADP+ <-> (S)-2-Acetolactate + H+ + NADPH  (cytosol)
   Genes: (Eggerthella_lenta_AN51LG.CDS.1998_CDS or Eggerthella_lenta_AN51LG.CDS.1998) or (Eggerthella_lenta_AN51LG.CDS.1998 or Eggerthella_lenta_AN51LG.CDS.1998_CDS)

23. (S)-2-Acetolactate isomerase, EC 5.4.99.3, 1.1.1.86
   (S)-2-Acetolactate <-> 2-Oxo-3-hydroxyisovalerate  (cytosol)
   Genes: Eggerthella_lenta_AN51LG.CDS.1998 or Eggerthella_lenta_AN51LG.CDS.1998_CDS

24. ketol-acid reductoisomerase (2,3-dihydroxy-3-methylbutanoate), EC 1.1.1.86
   (R)-2,3-Dihydroxy-3-methylbutanoate + NADP+ <-> 2-Oxo-3-hydroxyisovalerate + H+ + NADPH  (cytosol)
   Genes: (Eggerthella_lenta_AN51LG.CDS.1998_CDS or Eggerthella_lenta_AN51LG.CDS.1998) or (Eggerthella_lenta_AN51LG.CDS.1998 or Eggerthella_lenta_AN51LG.CDS.1998_CDS)

25. (2R,3S)-2-methylmalyl-CoA hydro-lyase (2-methylfumaryl-CoA-forming)
   L-erythro-3-Methylmalyl-CoA <-> H2O + H+ + Mesaconyl-CoA  (cytosol)
   Genes: Eggerthella_lenta_AN51LG.CDS.2037 or Eggerthella_lenta_AN51LG.CDS.1256_CDS or Eggerthella_lenta_AN51LG.CDS.1256 or Eggerthella_lenta_AN51LG.CDS.2037_CDS

Subsystem: Valine, leucine, and isoleucine metabolism